Organism: Quercus lobata
Source: ValleyoakCyc enzyme list, placed on PMN pathways by enzyme name (computationally predicted pathway/genome database)

Reaction steps:
1. L-cysteinylglycine + H2O => L-cysteine + glycine (EC 3.4.13.18)
   no enzyme is linked to this step in the database
   follows step 5
2. 5-oxo-L-proline + 2 H2O + ATP => H+ + L-glutamate + phosphate + ADP (EC 3.5.2.9)
   enzyme: 5-oxoprolinase, encoded by QL11P024047
   follows step 6
3. L-glutamate + L-cysteine + ATP => γ-L-glutamyl-L-cysteine + ADP + phosphate + H+ (EC 6.3.2.2)
   no enzyme is linked to this step in the database
4. glycine + γ-L-glutamyl-L-cysteine + ATP => glutathione + ADP + phosphate + H+ (EC 6.3.2.3)
   enzyme: glutathione synthetase, encoded by QL03P004251
5. glutathione + a proteinogenic amino acid => an α-(γ-L-glutamyl)-L-amino acid + L-cysteinylglycine (EC 2.3.2.2)
   no enzyme is linked to this step in the database
6. an α-(γ-L-glutamyl)-L-amino acid => an L-amino acid + 5-oxo-L-proline (EC 4.3.2.9)
   no enzyme is linked to this step in the database

Genes (2): OXP1, QL03P004251

The pathway described above is: γ-glutamyl cycle

Identifier: PWY-4041
Synonyms: glutathione metabolism
Pathway class: Reductant Biosynthesis
Sub-pathways: glutathione biosynthesis
Evidence in the reference record: computational

Summary (from the reference record of this pathway):
General background: The γ-glutamyl cycle has long been regarded as a glutathione-dependent amino acid transport system across membranes into cells such as L-cysteine, L-methionine, and L-glutamine [PMID 5274454]. Others have considered the cycle as a producer of extracellular signals, i.e. gamma-glutamyl amino acids, that are converted, for example to 5-oxoproline, which activates uptake and/or metabolism of amino acids [PMID 2575355]. In either case it has been demonstrated that the γ-glutamyl cycle links the intracellular glutathione biosynthesis and the consumption of glutathione, which represents the major thiol and reductant in eukaryotic organisms. About the pathway: The first step in the cycle comprises the formation of γ-glutamyl amino acids by cleaving the γ-peptide bond between glutamate and cysteine. The enzyme(s), i.e. γ-glutamyltransferase (GGT - syn. γ-glutamyl transpeptidase, EC 2.3.2.2) has been identified and partially characterized in Arabidopsis thaliana. It has been shown that the two identified genes encoding GGT are differentially expressed indicating variant functions in special tissues [PMID 17316175]. The following steps catalyzed by γ-glutamylcyclotransferase and 5-oxoprolinase producing 5-oxoproline and L-glutamate, respectively. Those enzymes have not yet been characterized in Arabidopsis, but have been shown to be present in plants [PMID 9601076] [PMID 7445678] [PMID 16660609] [PMID 11302195]. The final steps to close the cycle are carried out by glutamate-cysteine ligase and glutathione-synthase. The formation of the amide linkage between cycsteine and glutamate is catalyzed by the glutamate-cysteine ligase; the reaction has been regarded as rate-limiting step in the formation of glutathione and was characterized in Arabidopsis thaliana [PMID 1112810] [PMID 7937837]. Glutathione synthetase is a physiological dimer and catalyzes the ATP-dependent conversion of L-γ-glutamylcysteine to glutathione. The enzyme has been found and characterized in Arabidopsis confirming its molecular function by recombinant expressed protein and functional complementation of glutathione synthase deficient heterologous organisms [PMID 8612643] [PMID 8914526] [PMID 15302873].
